Acarbose and validamycin biosynthesis - Streptomyces laculatispora
KEGG pathway slai00525
Organism: Streptomyces laculatispora (Prokaryotes > Bacteria > Actinomycetota > Streptomyces)
The steps and any description are KEGG's general ones. This genome's genes are matched to them by orthology.
Only part of this genome's gene assignments is listed here.
Class: Metabolism > Biosynthesis of other secondary metabolites

Reactions:
D-Glucose 1-phosphate => dTDP-glucose. dTTP + D-Glucose 1-phosphate <=> Diphosphate + dTDP-glucose (R02328, EC 2.7.7.24). Catalysed by glucose-1-phosphate thymidylyltransferase: P8A22_08920, P8A22_09000, P8A22_26380.
dTDP-glucose => dTDP-4-oxo-6-deoxy-D-glucose. dTDP-glucose <=> dTDP-4-oxo-6-deoxy-D-glucose + H2O (R06513, EC 4.2.1.46). Catalysed by dTDP-glucose 4,6-dehydratase: rfbB (P8A22_08995), rfbB (P8A22_26385).
